Cellular respiration > oxidative phosphorylation > cytochrome c > CCM cytochrome c maturation system (system I) > apocytochrome-heme assembly complex > component CcmH
Hordeum vulgare, MapMan bin assignment (PLAZA 5.0)

Identifier: 2.4.4.2.3.3
Parent bin: Cellular respiration > oxidative phosphorylation > cytochrome c > CCM cytochrome c maturation system (system I) > apocytochrome-heme assembly complex

Genes assigned to this bin (2):
- Horvu_MOREX_4H01G488800
- Horvu_MOREX_1H01G433000
